Organism: Stappia indica. Proteins placed by automatic annotation (unreviewed entries).

Member: glucose-6-phosphate isomerase (EC 5.3.1.9). Genes: pgi (SAMN05421512_101154, A0A285R547)
  alpha-D-glucose 6-phosphate = beta-D-fructose 6-phosphate [RHEA:11816]
Member: triose-phosphate isomerase (EC 5.3.1.1). Genes: tpiA (SAMN05421512_10485, A0A285S801)
  D-glyceraldehyde 3-phosphate = dihydroxyacetone phosphate [RHEA:18585]
Member: phosphoenolpyruvate carboxykinase (ATP) (EC 4.1.1.49). Genes: pckA (SAMN05421512_1222, A0A285TV15)
  oxaloacetate + ATP = phosphoenolpyruvate + ADP + CO2 [RHEA:18617]
Member: pyruvate carboxylase (EC 6.4.1.1). Genes: SAMN05421512_103224 (A0A285S0H5)
  hydrogencarbonate + pyruvate + ATP = oxaloacetate + ADP + phosphate + H(+) [RHEA:20844]

Pathway: gluconeogenesis (carbohydrate biosynthesis) in Stappia indica.
